MapMan bin: RNA processing > organelle machinery > RNA modification > C-to-U RNA editing > PPR-type RNA editing factor activities > RNA editing factor (CRR22)
Species: Capsicum annuum
Database: MapMan bin assignment (PLAZA 5.0)
Identifier: 16.11.3.3.4.45
Parent bin: RNA processing > organelle machinery > RNA modification > C-to-U RNA editing > PPR-type RNA editing factor activities

Genes assigned to this bin (1):
- CAN.G424.36
